FMN biosynthesis in Longilinea arvoryzae

Class: Cofactor biosynthesis. Proteins placed by automatic annotation (unreviewed entries).

Sub-pathway: FMN from riboflavin (ATP route)
Step 1 of 1: riboflavin kinase (EC 2.7.1.26); FAD synthase (EC 2.7.7.2). Genes: LARV_01847 (A0A0S7BJW2)
  riboflavin + ATP = FMN + ADP + H(+) [RHEA:14357]
  FMN + ATP + H(+) = FAD + diphosphate [RHEA:17237]
